MapMan bin: Vesicle trafficking > exocytic trafficking > exocytosis regulation > Exocyst-associated SCD complex > component SCD1
Species: Zostera marina
Database: MapMan bin assignment (PLAZA 5.0)
Identifier: 22.5.2.1.1
Parent bin: Vesicle trafficking > exocytic trafficking > exocytosis regulation > Exocyst-associated SCD complex

Genes assigned to this bin (2):
- Zosma05g14010
- Zosma05g14020
